A KEGG organism pathway
Organism: Thermobacillus composti (Prokaryotes > Bacteria > Bacilli > Thermobacillus)
Projected from a reference pathway through KEGG orthologs, so not all of it need apply to this organism.

[Reactions]
- trans-3-Chloro-2-propene-1-ol => trans-3-Chloroallyl aldehyde. trans-3-Chloro-2-propene-1-ol + NAD+ <=> trans-3-Chloroallyl aldehyde + NADH + H+ (R05233, EC 1.1.1.1). Catalysed by S-(hydroxymethyl)glutathione dehydrogenase / alcohol dehydrogenase: Theco_0005; acetaldehyde dehydrogenase / alcohol dehydrogenase: Theco_3713.
- cis-3-Chloro-2-propene-1-ol => cis-3-Chloroallyl aldehyde. cis-3-Chloro-2-propene-1-ol + NAD+ <=> cis-3-Chloroallyl aldehyde + NADH + H+ (R05234, EC 1.1.1.1). Catalysed by S-(hydroxymethyl)glutathione dehydrogenase / alcohol dehydrogenase: Theco_0005; acetaldehyde dehydrogenase / alcohol dehydrogenase: Theco_3713.

This pathway is Chloroalkane and chloroalkene degradation - Thermobacillus composti.
KEGG pathway tco00625
Class: Metabolism > Xenobiotics biodegradation and metabolism
